# beta-Lactam resistance - Pseudomonas rhizosphaerae
KEGG pathway prh01501
Organism: Pseudomonas rhizosphaerae (Prokaryotes > Bacteria > other Gammaproteobacteria > Pseudomonas)
The steps and any description are KEGG's general ones. This genome's genes are matched to them by orthology.
Class: Human Diseases > Drug resistance: antimicrobial

Interactions and regulation (reference wiring, genes placed by orthology)
  LT40_04945 [oprD] activates beta-Lactam antibiotics.
  beta-Lactam antibiotics indirectly activates LT40_04180 [ampG].
  LT40_04180 [ampG] indirectly activates LT40_07425 [nagZ].
  ampC inhibits beta-Lactam antibiotics.

Genes
  LT40_04945: porin [K18093; EC 3.4.21.-]
  LT40_04180: permease [K08218]
  LT40_07425: beta-hexosaminidase [K01207; EC 3.2.1.52]
  ampC (LT40_21185): beta-lactamase/D-alanine carboxypeptidase [K01467; EC 3.5.2.6]
